One subsystem of EMBL GEMs Streptomyces ghanaensis ATCC 14672, a genome-scale metabolic model of Streptomyces ghanaensis ATCC 14672: 3 reactions and 2 genes.
The model file names no subsystems; reactions are grouped by the subsystem or pathway that their identifiers have in BiGG, VMH, KEGG or MetaCyc, so a group may be only a fragment of its pathway.

1. Dehydrogluconokinase, EC 2.7.1.13
   ATP + 2 H+ + 2-Dehydro-D-gluconate -> ADP + 6-Phospho-2-dehydro-D-gluconate  (cytosol)
   Genes: WP_086015603.1

2. Phosphogluconate 2 dehydrogenase, EC 1.1.1.43
   NADPH + 6-Phospho-2-dehydro-D-gluconate <-> 6-Phospho-D-gluconate + 2 H+ + NADP+  (cytosol)
   Genes: WP_004985581.1

3. GADktpp, EC 1.1.99.3
   FAD [cytosol] + D-Gluconate [periplasm] <-> FADH2 [cytosol] + 2-Dehydro-D-gluconate [periplasm]

Genes: WP_086015603.1, WP_004985581.1

Subsystem: Glycolysis